Pathway: Chloroalkane and chloroalkene degradation - Neisseria brasiliensis
KEGG pathway nbl00625
Organism: Neisseria brasiliensis (Prokaryotes > Bacteria > Betaproteobacteria > Neisseria)
Genes are placed on KEGG's reference pathway by orthology. The organism may not use every step.
Class: Metabolism > Xenobiotics biodegradation and metabolism

Reactions:
  Chloroacetaldehyde => Chloroacetic acid. Chloroacetaldehyde + NAD+ + H2O <=> Chloroacetic acid + NADH + H+ (R05286, EC 1.2.1.3). Catalysed by aldehyde dehydrogenase (NAD+): GJV52_00495.
  trans-3-Chloro-2-propene-1-ol => trans-3-Chloroallyl aldehyde. trans-3-Chloro-2-propene-1-ol + NAD+ <=> trans-3-Chloroallyl aldehyde + NADH + H+ (R05233, EC 1.1.1.1). Catalysed by alcohol dehydrogenase, propanol-preferring: adhP (GJV52_00490).
  trans-3-Chloroallyl aldehyde => trans-3-Chloroacrylic acid. trans-3-Chloroallyl aldehyde + H2O <=> trans-3-Chloroacrylic acid + 2 H+ (R05237, EC 1.2.1.3). Catalysed by aldehyde dehydrogenase (NAD+): GJV52_00495.
  cis-3-Chloro-2-propene-1-ol => cis-3-Chloroallyl aldehyde. cis-3-Chloro-2-propene-1-ol + NAD+ <=> cis-3-Chloroallyl aldehyde + NADH + H+ (R05234, EC 1.1.1.1). Catalysed by alcohol dehydrogenase, propanol-preferring: adhP.
  cis-3-Chloroallyl aldehyde => cis-3-Chloroacrylic acid. cis-3-Chloroallyl aldehyde + H2O <=> cis-3-Chloroacrylic acid + 2 H+ (R05238, EC 1.2.1.3). Catalysed by aldehyde dehydrogenase (NAD+): GJV52_00495.
